Mycolicibacterium sp. 46.1-1 (Dengtongchu/Genome-metabolic-model): Alanine and Aspartate Metabolism
Organism: Mycolicibacterium sp.
7 reactions and 9 genes.
The model file names no subsystems; reactions are grouped by the subsystem or pathway that their identifiers have in BiGG, VMH, KEGG or MetaCyc, so a group may be only a fragment of its pathway.

1. Alanine racemase (ALAR), EC 5.1.1.1
   L-Alanine <=> D-Alanine  (cytosol)
   Genes: NODE_21_length_93522_cov_47_104899_44 or NODE_6_length_326957_cov_53_616482_283

2. D-Amino acid dehydrogenase (DAAD), EC 1.4.99.1
   D-Alanine + FAD + H2O => FADH2 + Ammonium + Pyruvate  (cytosol)
   Genes: NODE_6_length_326957_cov_53_616482_95

3. L-alanine transaminase (ALATA_L), EC 2.6.1.2
   2-Oxoglutarate + L-Alanine <=> L-Glutamate + Pyruvate  (cytosol)
   Genes: NODE_13_length_147636_cov_53_108725_63

4. Aspartate transaminase (ASPTA), EC 2.6.1.1
   2-Oxoglutarate + L-Aspartate <=> L-Glutamate + Oxaloacetate  (cytosol)
   Genes: NODE_10_length_189816_cov_58_594095_124

5. L-asparaginase (ASNN), EC 3.5.1.1, 3.5.1.38, 3.5.5.4
   L-Asparagine + H2O => L-Aspartate + Ammonium  (cytosol)
   Genes: NODE_1_length_707657_cov_58_370032_72

6. Asparagine synthase (glutamine-hydrolysing) (ASNS1), EC 6.3.5.4
   L-Aspartate + ATP + L-Glutamine + H2O => AMP + L-Asparagine + L-Glutamate + H+ + Diphosphate  (cytosol)
   Genes: NODE_15_length_137859_cov_49_333319_113 or NODE_26_length_80000_cov_48_338644_6

7. L-aspartase (ASPT), EC 4.3.1.1
   L-Aspartate => Fumarate + Ammonium  (cytosol)
   Genes: NODE_44_length_27934_cov_50_125166_16

Genes: NODE_21_length_93522_cov_47_104899_44, NODE_6_length_326957_cov_53_616482_283, NODE_13_length_147636_cov_53_108725_63, NODE_1_length_707657_cov_58_370032_72, NODE_15_length_137859_cov_49_333319_113, NODE_26_length_80000_cov_48_338644_6, NODE_44_length_27934_cov_50_125166_16, NODE_10_length_189816_cov_58_594095_124, NODE_6_length_326957_cov_53_616482_95